5-methoxycarbonylmethyl-2-thiouridine-tRNA biosynthesis in Austrofundulus limnaeus

Class: tRNA modification. Proteins placed by automatic annotation (unreviewed entries).

Member: molybdopterin synthase sulfurtransferase (EC 2.8.1.11); molybdopterin-synthase adenylyltransferase (EC 2.7.7.80). Genes: mocs3 (A0A2I4BEL3)
  [molybdopterin-synthase sulfur-carrier protein]-C-terminal Gly-Gly-AMP + S-sulfanyl-L-cysteinyl-[cysteine desulfurase] + AH2 = [molybdopterin-synthase sulfur-carrier protein]-C-terminal-Gly-aminoethanethioate + L-cysteinyl-[cysteine desulfurase] + A + AMP + 2 H(+) [RHEA:48612]
  [molybdopterin-synthase sulfur-carrier protein]-C-terminal Gly-Gly + ATP + H(+) = [molybdopterin-synthase sulfur-carrier protein]-C-terminal Gly-Gly-AMP + diphosphate [RHEA:43616]
Member: tRNA carboxymethyluridine synthase (EC 2.3.1.311). Genes: elp3 (A0A2I4CQI2)
  uridine(34) in tRNA + acetyl-CoA + S-adenosyl-L-methionine + H2O = 5-(carboxymethyl)uridine(34) in tRNA + 5'-deoxyadenosine + L-methionine + CoA + 2 H(+) [RHEA:61020]
Other members. Genes: elp4 (A0A2I4APA0), ctu2 (A0A2I4ATW1), urm1 (A0A2I4AV07), elp2 (A0A2I4B068), elp5 (A0A2I4C4Q3), elp6 (A0A2I4CA35), ctu1 (A0A2I4CK99), elp1 (A0A2I4D024)
